Organism: Cenchrus purpureus
Source: MapMan bin assignment (PLAZA 5.0)

Metallothionein (12):
GWHGAORA041326, GWHGAORA000404, GWHGAORA041309, GWHGAORA048933, GWHGAORA052967, GWHGAORA033513, GWHGAORA000405, GWHGAORA014274, GWHGAORA000403, GWHGAORA043216, GWHGAORA034003, GWHGAORA034069

MapMan bin: External stimuli response > toxic compounds > heavy metal
Identifier: 26.7.1
Parent bin: External stimuli response > toxic compounds
Child terms with annotated genes: External stimuli response > toxic compounds > heavy metal > metallothionein (12)
